Toluene degradation - Janibacter indicus
KEGG pathway jte00623
Organism: Janibacter indicus (Prokaryotes > Bacteria > Actinomycetota > Janibacter)
Derived from the reference map by orthology, which does not show that the pathway is active here.
Class: Metabolism > Xenobiotics biodegradation and metabolism

Reactions:
  Toluene => o-Cresol. Toluene + Oxygen + NADH + H+ <=> o-Cresol + NAD+ + H2O (R03560, EC 1.14.13.243). Catalysed by phenol/toluene 2-monooxygenase (NADH) P3/A3: ASJ30_00070; phenol/toluene 2-monooxygenase (NADH) P1/A1: ASJ30_00060; phenol/toluene 2-monooxygenase (NADH) P2/A2: ASJ30_00065; phenol/toluene 2-monooxygenase (NADH) P4/A4: ASJ30_00075; phenol/toluene 2-monooxygenase (NADH) P5/A5: ASJ30_00080.
  o-Cresol => 2,3-Dihydroxytoluene. o-Cresol + Oxygen + NADH + H+ <=> 2,3-Dihydroxytoluene + NAD+ + H2O (R03608, EC 1.14.13.243). Catalysed by phenol/toluene 2-monooxygenase (NADH) P3/A3: ASJ30_00070; phenol/toluene 2-monooxygenase (NADH) P1/A1: ASJ30_00060; phenol/toluene 2-monooxygenase (NADH) P2/A2: ASJ30_00065; phenol/toluene 2-monooxygenase (NADH) P4/A4: ASJ30_00075; phenol/toluene 2-monooxygenase (NADH) P5/A5: ASJ30_00080.
